# Secondary metabolism > phenolics > flavonoid biosynthesis > flavonol glycosides

Organism: Saccharum spontaneum
Source: MapMan bin assignment (PLAZA 5.0)

Secondary metabolism > phenolics > flavonoid biosynthesis > flavonol glycosides > flavonol-3-O-rhamnosyltransferase (5):
- Sspon.02G0003650-2C
- Sspon.02G0003650-1A
- Sspon.08G0012530-2C
- Sspon.08G0012530-3D
- Sspon.08G0012530-1A

Secondary metabolism > phenolics > flavonoid biosynthesis > flavonol glycosides > flavonol-3-O-glycoside rhamnosyltransferase (10):
Sspon.08G0009960-3C, Sspon.08G0009960-1A, Sspon.05G0002280-1A, Sspon.08G0009960-2B, Sspon.08G0009970-1A, Sspon.05G0022120-1B, Sspon.05G0022170-1B, Sspon.06G0029260-2D, Sspon.06G0029260-1C, Sspon.05G0002280-3D

Identifier: 9.2.2.7
Parent bin: Secondary metabolism > phenolics > flavonoid biosynthesis
Child terms with annotated genes: Secondary metabolism > phenolics > flavonoid biosynthesis > flavonol glycosides > flavonol-3-O-rhamnosyltransferase (5); Secondary metabolism > phenolics > flavonoid biosynthesis > flavonol glycosides > flavonol-3-O-glycoside rhamnosyltransferase (10)
